Pathway: Two-component system - Candidatus Nitrospira kreftii
KEGG pathway nkf02020
Organism: Candidatus Nitrospira kreftii (Prokaryotes > Bacteria > Nitrospirota > Nitrospira)
Derived from the reference map by orthology, which does not show that the pathway is active here.
Class: Environmental Information Processing > Signal transduction

Two-component signal transduction systems enable bacteria to sense, respond, and adapt to changes in their environment or in their intracellular state. Each two-component system consists of a sensor protein-histidine kinase (HK) and a response regulator (RR). In the prototypical two-component pathway, the sensor HK phosphorylates its own conserved His residue in response to a signal(s) in the environment. Subsequently, the phosphoryl group of HK is transferred onto a specific Asp residue on the RR. The activated RR can then effect changes in cellular physiology, often by regulating gene expression. Two-component pathways thus often enable cells to sense and respond to stimuli by inducing changes in transcription.

## Interactions and regulation (reference wiring, genes placed by orthology)
- Orthophosphate is linked to Nkreftii_003253 [phoR] (relation type not given).
- Nkreftii_003253 [phoR] activates Nkreftii_000359 [phoB1]/Nkreftii_000434 [phoB1]/Nkreftii_003252 [phoB1] by phosphorylation.
- Nkreftii_000359 [phoB1]/Nkreftii_000434 [phoB1]/Nkreftii_003252 [phoB1] induces expression of Nkreftii_003103 [phoD].
- Potassium cation activates Nkreftii_000650 [kdpD].
- Nkreftii_000650 [kdpD] activates Nkreftii_000651 [kdpE] by phosphorylation.
- Nkreftii_000651 [kdpE] induces expression of Nkreftii_000646 [kdpA], Nkreftii_000647 [kdpB] and Nkreftii_000648 [kdpC].
- CO is linked to Nkreftii_003519 [devS] (relation type not given).
- Nkreftii_003519 [devS] activates Nkreftii_004108 [devR]/Nkreftii_003520 [devR] by phosphorylation.
- Nitric oxide is linked to Nkreftii_003519 [devS] (relation type not given).
- Zinc cation/Lead is linked to Nkreftii_000134 [zraS]/Nkreftii_001080 [zraS] (relation type not given).
- Nkreftii_000134 [zraS]/Nkreftii_001080 [zraS] activates Nkreftii_000084 [zraR] by phosphorylation.
- Nitrogen is linked to Nkreftii_002496 [ntrY] (relation type not given).
- Nkreftii_002496 [ntrY] activates Nkreftii_002495 [ntrX] by phosphorylation.
- Nkreftii_002495 [ntrX] induces expression of Nkreftii_003707 [nifA].
- Nkreftii_001656 [glnG] induces expression of Nkreftii_000916 [glnA].
- Nkreftii_001461 [pilS]/Nkreftii_002687 [pilS]/Nkreftii_003376 [pilS] activates the complex of Nkreftii_000081 [pilR]/Nkreftii_003375 [pilR] + Nkreftii_000905 [rpoN] by phosphorylation.
- The complex of Nkreftii_000081 [pilR]/Nkreftii_003375 [pilR] + Nkreftii_000905 [rpoN] induces expression of Nkreftii_001916 [pilA].
- Nkreftii_002725 [glrK] activates the complex of Nkreftii_002723 [glrR] + Nkreftii_000905 [rpoN] by phosphorylation.
- The complex of Nkreftii_002600 [cheA] + Nkreftii_002593 [mcp]/Nkreftii_002598 [mcp] + Nkreftii_001763 [cheW]/Nkreftii_002599 [cheW] activates Nkreftii_000083 [cheY] group (Nkreftii_000083 [cheY], Nkreftii_001079 [cheY], Nkreftii_002601 [cheY], Nkreftii_002607 [cheY]) and Nkreftii_002589 [cheB]/Nkreftii_002273 [cheBR] by phosphorylation.
- Nkreftii_002589 [cheB]/Nkreftii_002273 [cheBR] inhibits Nkreftii_002593 [mcp]/Nkreftii_002598 [mcp] by demethylation.
- Nkreftii_000099 [cheR]/Nkreftii_002592 [cheR]/Nkreftii_002273 [cheBR] activates Nkreftii_002593 [mcp]/Nkreftii_002598 [mcp] by methylation.
- Nkreftii_000082 [kinA] activates Nkreftii_001467 [spo0F] by phosphorylation.
- Nkreftii_002633 [flgM] inhibits Nkreftii_002642 [fliA].

## Genes
- Nkreftii_003253: hypothetical protein [K07636; EC 2.7.13.3]
- Nkreftii_000359: Transcriptional regulator [K07658]
- Nkreftii_000434: Alkaline phosphatase synthesis transcriptional regulatory protein PhoP [K07658]
- Nkreftii_003252: DNA-binding response regulator in two-component regulatory system with PhoR (or CreC) [K07658]
- Nkreftii_003103: hypothetical protein [K01113; EC 3.1.3.1]
- Nkreftii_002511: hypothetical protein [K02040]
- Nkreftii_003543: Phosphate-binding protein PstS [K02040]
- Nkreftii_000535: hypothetical protein [K04771; EC 3.4.21.107]
- Nkreftii_001257: putative periplasmic serine endoprotease DegP-like protein [K04771; EC 3.4.21.107]
- Nkreftii_002415: putative Serine protease [K04771; EC 3.4.21.107]
- Nkreftii_002920: putative periplasmic serine endoprotease DegP-like protein [K04771; EC 3.4.21.107]
- Nkreftii_003468: Serine protease Do [K04771; EC 3.4.21.107]
- Nkreftii_002616: Flagellin [K02406]
- Nkreftii_002642: RNA polymerase sigma factor FliA [K02405]
- Nkreftii_002605: Flagellar motor protein MotA [K02556]
- Nkreftii_000650: Sensor protein KdpD [K07646; EC 2.7.13.3]
- Nkreftii_000651: DNA-binding response regulator in two-component regulatory system with KdpD [K07667]
- Nkreftii_000646: potassium translocating ATPase, subunit A [K01546]
- Nkreftii_000647: potassium translocating ATPase, subunit B [K01547; EC 7.2.2.6]
- Nkreftii_000648: potassium-transporting ATPase subunit KdpC [K01548]
- Nkreftii_000001: chromosomal replication initiator protein DnaA, DNA-binding transcriptional dual regulator [K02313]
- Nkreftii_000082: putative Histidine kinase [K02491; EC 2.7.13.3]
- Nkreftii_001467: Response regulator, CheY like (modular protein) [K02490]
- Nkreftii_002539: NADP-dependent malic enzyme [K00027; EC 1.1.1.38]
- Nkreftii_003127: Nitrite oxidoreductase, alpha subunit [K00370; EC 1.7.5.1, 1.7.99.-]
- Nkreftii_003990: Nitrite oxidoreductase, alpha subunit [K00370; EC 1.7.5.1, 1.7.99.-]
- Nkreftii_003128: Nitrite oxidoreductase subunit beta [K00371; EC 1.7.5.1, 1.7.99.-]
- Nkreftii_003989: Nitrite oxidoreductase subunit beta [K00371; EC 1.7.5.1, 1.7.99.-]
- Nkreftii_002629: Translational regulator CsrA 2 [K03563]
- Nkreftii_000832: hypothetical protein [K07777; EC 2.7.13.3]
- Nkreftii_003519: hypothetical protein [K07682; EC 2.7.13.3]
- Nkreftii_004108: DNA-binding transcriptional activator DevR/DosR [K07695]
- Nkreftii_003520: DNA-binding transcriptional activator DevR/DosR [K07695]
- Nkreftii_001656: Acetoacetate metabolism regulatory protein AtoC [K07712]
- Nkreftii_000916: glutamine synthetase [K01915; EC 6.3.1.2]
- Nkreftii_002496: hypothetical protein [K13598; EC 2.7.13.3]
- Nkreftii_002495: Nitrogen assimilation regulatory protein NtrX [K13599]
- Nkreftii_003707: hypothetical protein [K02584]
- Nkreftii_000134: putative Sensor histidine kinase [K07709; EC 2.7.13.3]
- Nkreftii_001080: hypothetical protein [K07709; EC 2.7.13.3]
- Nkreftii_000084: hypothetical protein [K07713]
- Nkreftii_000769: Transcriptional regulatory protein ZraR [K07714]
- Nkreftii_001462: Regulatory protein AtoC [K07714]
- Nkreftii_002209: Regulatory protein AtoC [K07714]
- Nkreftii_002372: Regulatory protein AtoC [K07714]
- Nkreftii_003953: Acetoacetate metabolism regulatory protein AtoC [K07714]
- Nkreftii_001461: hypothetical protein [K02668; EC 2.7.13.3]
- Nkreftii_002687: hypothetical protein [K02668; EC 2.7.13.3]
- Nkreftii_003376: hypothetical protein [K02668; EC 2.7.13.3]
- Nkreftii_000081: Transcriptional regulatory protein ZraR [K02667]
- Nkreftii_003375: Regulatory protein AtoC [K02667]
- Nkreftii_000905: hypothetical protein [K03092]
- Nkreftii_001916: hypothetical protein [K02650]
- Nkreftii_002725: hypothetical protein [K07711; EC 2.7.13.3]
- Nkreftii_002723: putative DNA-binding response regulator in two-component system [K07715]
- Nkreftii_000099: putative methyltransferase Cher3 [K00575; EC 2.1.1.80]
- Nkreftii_002592: chemotaxis regulator, protein-glutamate methyltransferase [K00575; EC 2.1.1.80]
- Nkreftii_002273: putative Protein-glutamate O-methyltransferase [K13924; EC 2.1.1.80, 3.1.1.61]
- Nkreftii_002593: hypothetical protein [K03406]
- Nkreftii_002598: Methyl-accepting chemotaxis sensory transducer with Pas/Pac sensor [K03406]
- Nkreftii_001763: putative Chemotaxis protein CheW (Modular protein) [K03408]
- Nkreftii_002599: purine-binding chemotaxis protein [K03408]
- Nkreftii_002600: Chemotaxis protein CheA [K03407; EC 2.7.13.3]
- Nkreftii_000083: hypothetical protein [K03413]
- Nkreftii_001079: hypothetical protein [K03413]
- Nkreftii_002601: chemotaxis regulator transmitting signal to flagellar motor component [K03413]
- Nkreftii_002607: chemotaxis regulator transmitting signal to flagellar motor component [K03413]
- Nkreftii_002589: Chemotaxis methylesterase CheB [K03412; EC 3.1.1.61, 3.5.1.44]
- Nkreftii_001764: hypothetical protein [K02660]
- Nkreftii_001765: putative Chemotaxis protein CheA modulated with response regulator receiver region (Modular protein) [K06596]
- Nkreftii_001762: putative Chemotaxis regulator CheY [K11523]
- Nkreftii_002686: Regulatory protein AtoC [K10943]
- Nkreftii_003227: putative Quinol-cytochrome c reductase, cytochrome b subunit [K00412]
- Nkreftii_001052: hypothetical protein [K00425; EC 7.1.1.7]
- Nkreftii_001059: hypothetical protein [K00425; EC 7.1.1.7]
- Nkreftii_002314: Cytochrome bd ubiquinol oxidase, subunit I [K00425; EC 7.1.1.7]
- Nkreftii_002333: hypothetical protein [K00425; EC 7.1.1.7]
- Nkreftii_002866: Cytochrome bd oxidase, subunit I [K00425; EC 7.1.1.7]
- Nkreftii_003225: hypothetical protein [K00425; EC 7.1.1.7]
- Nkreftii_003230: hypothetical protein [K00425; EC 7.1.1.7]
- Nkreftii_002315: Cytochrome bd quinol oxidase, subunit II [K00426; EC 7.1.1.7]
- Nkreftii_002865: Cytochrome bd oxidase, subunit II [K00426; EC 7.1.1.7]
- Nkreftii_001151: hypothetical protein [K12340]
- Nkreftii_001274: putative Outer membrane efflux protein [K12340]
- Nkreftii_001375: hypothetical protein [K01991]
- Nkreftii_001376: hypothetical protein [K01991]
- Nkreftii_001869: hypothetical protein [K01991]
- Nkreftii_002552: Sugar transporter [K01991]
- Nkreftii_003615: hypothetical protein [K25307; EC 3.1.3.48]
- Nkreftii_002569: UDP-N-acetylglucosamine 2-epimerase [K01791; EC 5.1.3.14]
- Nkreftii_002633: hypothetical protein [K02398]
